# Cell cycle organisation > cytokinesis > preprophase microtubule organization > TON1-TRM-PP2A (TTP) preprophase band formation complex > scaffolding component PP2A-phosphatase

Organism: Oryza sativa Kitaake
Source: MapMan bin assignment (PLAZA 5.0)

Genes assigned to this bin (1):
- OsKitaake09g019300

Identifier: 13.4.1.2.4
Parent bin: Cell cycle organisation > cytokinesis > preprophase microtubule organization > TON1-TRM-PP2A (TTP) preprophase band formation complex
